MapMan bin: External stimuli response > gravity
Species: Populus trichocarpa
Database: MapMan bin assignment (PLAZA 5.0)
Identifier: 26.3
Parent bin: External stimuli response
Child terms with annotated genes: External stimuli response > gravity > sensing and signalling (20)

External stimuli response > gravity > sensing and signalling (20):
LOC112326632, LOC18094709, LOC18100050, LOC18100317, LOC18102365, LOC18102563, LOC18103745, LOC18106876, LOC7467595, LOC7467827, LOC7469211, LOC7472508, LOC7473245, LOC7475680, LOC7482796, LOC7488369, LOC7491733, LOC7491963, LOC7495796, LOC7496563
